A KEGG organism pathway
Organism: Pteropus alecto (black flying fox) (Eukaryotes > Animals > Mammals > Chiroptera)
Genes are placed on KEGG's reference pathway by orthology. The organism may not use every step.

## Interactions and regulation (reference wiring, genes placed by orthology)
- Key: -> activation, -| inhibition, => induced expression, =| repressed expression, --- binding, -+- dissociation, ..> indirect effect, -/- lost interaction, ... state change.
- BMP2/BMP4/BMP6 -> BMPR1A/BMPR1B/ACVR1
- BMPR1A/BMPR1B/ACVR1 -> SMAD1/SMAD5/SMAD9 (phosphorylation)
- BMPR1A/BMPR1B/ACVR1 --- BMPR2/ACVR2A; the complex of HJV + NEO1
- INHBB -> BMPR1A/BMPR1B/ACVR1
- the complex of SMAD4 + SMAD1/SMAD5/SMAD9 => HAMP
- the complex of Fe3+ + 102882618 [TF]/102887649 [TF] -> TFRC
- TFRC -> the complex of TFR2 + HFE
- the complex of TFR2 + HFE --- HJV
- Fe3+ --- 102882618 [TF]/102887649 [TF]
- NEO1 --- HJV
- RGMA/RGMB --- BMPR1A/BMPR1B/ACVR1
- SMAD1/SMAD5/SMAD9 -> SMAD4
- HFE --- TFR2
- GREM1/GREM2 -| BMP2 group (BMP2, BMP4, BMP5, BMP6, BMP7, GDF5, GDF6, GDF7, AMH, 102886116 [BMP8])
- BMP2 group -> BMPR2/AMHR2
- NBL1 -| BMP2 group
- CHRD -| BMP2 group
- BMP2/BMP4 -> BMPR1A/BMPR1B/ACVR1
- NOG -| BMP2 group
- BAMBI -| BMPR1A/BMPR1B/ACVR1
- the complex of SMAD4 + SMAD1/SMAD5/SMAD9 => ID1/ID2/ID3
- MAPK3/MAPK1 -| SMAD1/SMAD5/SMAD9; SMAD2/SMAD3
- SMAD2/SMAD3 -> SMAD4
- TMEM53 -| SMAD1/SMAD5/SMAD9
- LEMD3 -| SMAD1/SMAD5/SMAD9; SMAD2/SMAD3
- THBS1 -| LTBP1
- LTBP1 -| TGFB1/TGFB2/TGFB3
- TGFB1/TGFB2/TGFB3 -> TGFBR2
- TGFBR2 -> RHOA; PPP2R1A group (PPP2R1A, PPP2R1B, PPP2CA, PPP2CB)
- PPP2R1A group -> RPS6KB1/RPS6KB2 (dephosphorylation)
- RHOA -> ROCK1
- DCN -| TGFB1/TGFB2/TGFB3
- IFNG -> SMAD6/SMAD7 (indirect effect)
- SMAD6/SMAD7 -| SMAD2/SMAD3; SMAD1/SMAD5/SMAD9
- SMAD6/SMAD7 --- SMURF2/SMURF1
- SMURF2/SMURF1 -| the complex of TGFBR2 + TGFBR1
- TNF -> SMAD6/SMAD7 (indirect effect)
- BAMBI -| TGFBR1
- TGFBR1 -> SMAD2/SMAD3 (phosphorylation)
- ZFYVE16/ZFYVE9 -+- SMAD2/SMAD3
- the complex of SMAD4 + SMAD2/SMAD3 -> the complex of TFDP1 + E2F4/E2F5 + RBL1
- the complex of TFDP1 + E2F4/E2F5 + RBL1 =| MYC
- MYC -| CDKN2B
- the complex of SKP1 + CUL1 + RBX1 -| SMAD2/SMAD3
- SKI --- the complex of NCOR1 + SKIL + HDAC2/HDAC1 + SIN3A
- the complex of SKI + NCOR1 + SKIL + HDAC2/HDAC1 + SIN3A -| SMAD4
- FMOD -| TGFB1/TGFB2/TGFB3
- EMP3 --- TGFBR2
- LRRC32/NRROS -> TGFB1/TGFB2/TGFB3 (binding/association)
- TGIF1/TGIF2 -| SMAD2/SMAD3
- the complex of SP1 + EP300/CREBBP => CDKN2B
- FST -| INHBA group (INHBA, INHBB, INHBC, INHBE)
- INHBA group -> ACVR2A/ACVR2B
- INHBA group -| TGFB1/TGFB2/TGFB3; NODAL
- NODAL -> ACVR2A/ACVR2B
- LEFTY1/102889459 [LEFTY] -| TGFB1/TGFB2/TGFB3; NODAL
- IGSF1 -| ACVR1/ACVR1B
- ACVR1/ACVR1B -> SMAD2/SMAD3 (phosphorylation)
- BAMBI -| ACVR1/ACVR1B
- ACVR1B/ACVR1C -> SMAD2/SMAD3 (phosphorylation)
- the complex of SMAD4 + SMAD2/SMAD3 => PITX2

## Genes
- SKP1 (102885538): S-phase kinase-associated protein 1 [K03094]
- TNF (102887632): tumor necrosis factor [K03156]
- CUL1 (102887109): cullin-1 [K03347]
- PPP2R1A (102888699): serine/threonine-protein phosphatase 2A 65 kDa regulatory subunit A alpha isoform [K03456]
- PPP2R1B (102894487): serine/threonine-protein phosphatase 2A 65 kDa regulatory subunit A beta isoform [K03456]
- RBX1 (102893437): E3 ubiquitin-protein ligase RBX1 [K03868; EC 2.3.2.32]
- MAPK3 (102885749): mitogen-activated protein kinase 3 [K04371; EC 2.7.11.24]
- MAPK1 (102895390): mitogen-activated protein kinase 1 [K04371; EC 2.7.11.24]
- MYC (102895524): myc proto-oncogene protein [K04377]
- PPP2CA (102885289): serine/threonine-protein phosphatase 2A catalytic subunit alpha isoform [K04382; EC 3.1.3.16]
- PPP2CB (102887013): serine/threonine-protein phosphatase 2A catalytic subunit beta isoform [K04382; EC 3.1.3.16]
- TGFBR2 (102889618): TGF-beta receptor type-2 isoform X1 [K04388; EC 2.7.11.30]
- EP300 (102881042): histone acetyltransferase p300 [K04498; EC 2.3.1.48]
- CREBBP (102886172): LOW QUALITY PROTEIN: CREB-binding protein [K04498; EC 2.3.1.48]
- SMAD2 (102893928): mothers against decapentaplegic homolog 2 [K04500]
- SMAD4 (102886521): mothers against decapentaplegic homolog 4 [K04501]
- RHOA (102891515): transforming protein RhoA [K04513]
- ROCK1 (102879861): rho-associated protein kinase 1 isoform X1 [K04514; EC 2.7.11.39]
- NCOR1 (102894128): nuclear receptor corepressor 1 [K04650]
- CHRD (102890389): chordin [K04657]
- NOG (102878199): noggin [K04658]
- DCN (102886864): decorin [K04660]
- FST (102885249): follistatin [K04661]
- BMP4 (102881920): bone morphogenetic protein 4 isoform X1 [K04662]
- BMP5 (102893230): bone morphogenetic protein 5 isoform X1 [K04663]
- GDF5 (102880884): growth/differentiation factor 5 [K04664]
- AMH (102893860): muellerian-inhibiting factor [K04665]
- NODAL (102891383): nodal homolog [K04666]
- INHBA (102878960): inhibin beta A chain [K04667]
- 102889459: left-right determination factor [K04668]
- LEFTY1 (102890079): left-right determination factor [K04668]
- ACVR2A (102891559): activin receptor type-2A isoform X1 [K04670; EC 2.7.11.30]
- BMPR2 (102882003): bone morphogenetic protein receptor type-2 [K04671; EC 2.7.11.30]
- AMHR2 (102889861): LOW QUALITY PROTEIN: anti-Muellerian hormone type-2 receptor [K04672; EC 2.7.11.30]
- BMPR1A (102886920): bone morphogenetic protein receptor type-1A [K04673; EC 2.7.11.30]
- TGFBR1 (102880759): TGF-beta receptor type-1 isoform X2 [K04674; EC 2.7.11.30]
- ACVR1 (102880880): activin receptor type-1 isoform X1 [K04675; EC 2.7.11.30]
- SMAD1 (102879136): mothers against decapentaplegic homolog 1 [K04676]
- SMAD6 (102891722): mothers against decapentaplegic homolog 6 [K04677]
- SMURF2 (102895237): E3 ubiquitin-protein ligase SMURF2 isoform X1 [K04678; EC 2.3.2.26]
- SMURF1 (102898300): E3 ubiquitin-protein ligase SMURF1 isoform X1 [K04678; EC 2.3.2.26]
- ZFYVE16 (102877990): zinc finger FYVE domain-containing protein 16 [K04679]
- ZFYVE9 (102882333): LOW QUALITY PROTEIN: zinc finger FYVE domain-containing protein 9 [K04679]
- ID1 (102887201): DNA-binding protein inhibitor ID-1 [K04680]
- RBL1 (102890110): retinoblastoma-like protein 1 isoform X1 [K04681]
- E2F4 (102894891): transcription factor E2F4 isoform X2 [K04682]
- E2F5 (102895200): transcription factor E2F5 [K04682]
- TFDP1 (102881793): transcription factor Dp-1 isoform X2 [K04683]
- SP1 (102894100): transcription factor Sp1 isoform X1 [K04684]
- CDKN2B (102893142): cyclin-dependent kinase 4 inhibitor B [K04685]
- PITX2 (102892032): pituitary homeobox 2 isoform X1 [K04686]
- IFNG (102882436): interferon gamma precursor [K04687]
- RPS6KB1 (102889369): ribosomal protein S6 kinase beta-1 isoform X1 [K04688; EC 2.7.11.1]
- RPS6KB2 (102891214): ribosomal protein S6 kinase beta-2 isoform X1 [K04688; EC 2.7.11.1]
- HDAC2 (102878536): histone deacetylase 2 [K06067; EC 3.5.1.98]
- HDAC1 (102890938): histone deacetylase 1 [K06067; EC 3.5.1.98]
- TFRC (102894294): transferrin receptor protein 1 [K06503]
- NEO1 (102893782): neogenin [K06766]
- FBN1 (102880109): LOW QUALITY PROTEIN: fibrillin-1 [K06825]
- RGMB (102892925): RGM domain family member B [K06847]
- FMOD (102879448): fibromodulin [K08121]
- BAMBI (102896142): BMP and activin membrane-bound inhibitor homolog [K10162]
- SIN3A (102886781): paired amphipathic helix protein Sin3a [K11644]
- TGFB1 (102884154): transforming growth factor beta-1 [K13375]
- TGFB2 (102881295): transforming growth factor beta-2 isoform X2 [K13376]
- TGFB3 (102893304): transforming growth factor beta-3 [K13377]
- ACVR1B (102885131): activin receptor type-1B isoform X1 [K13567; EC 2.7.11.30]
- ACVR1C (102880288): activin receptor type-1C isoform X1 [K13568; EC 2.7.11.30]
- BMPR1B (102896177): bone morphogenetic protein receptor type-1B isoform X2 [K13578; EC 2.7.11.30]
- ACVR2B (102894735): activin receptor type-2B [K13596; EC 2.7.11.30]
- 102882618: inhibitor of carbonic anhydrase-like [K14736]
- 102887649: LOW QUALITY PROTEIN: serotransferrin [K14736]
- BMP6 (102893648): bone morphogenetic protein 6 [K16620]
- BMP7 (102881155): bone morphogenetic protein 7 isoform X1 [K16621]
- 102886116: bone morphogenetic protein 8 [K16622]
- SMAD5 (102878188): mothers against decapentaplegic homolog 5 [K16790]
- SMAD9 (102889828): mothers against decapentaplegic homolog 9 [K16791]
- THBS1 (102898784): thrombospondin-1 [K16857]
- ID2 (102893403): DNA-binding protein inhibitor ID-2 [K17693]
- ID3 (102884207): DNA-binding protein inhibitor ID-3 [K17694]
- SKIL (102881961): Ski-like protein [K18499]
- TGIF1 (102885366): homeobox protein TGIF1 isoform X2 [K19383]
- LEMD3 (102880385): inner nuclear membrane protein Man1 [K19410]
- TGIF2 (102887868): homeobox protein TGIF2 [K19553]
- NBL1 (102895461): neuroblastoma suppressor of tumorigenicity 1 [K19558]
- LTBP1 (102888075): latent transforming growth factor beta binding protein 1 [K19559]
- SMAD7 (102892622): mothers against decapentaplegic homolog 7 [K19631]
- GDF6 (102879670): growth/differentiation factor 6 [K20012]
- GDF7 (102880079): growth/differentiation factor 7 [K20013]
- BMP2 (102886941): bone morphogenetic protein 2 [K21283]
- INHBB (102898787): inhibin beta B chain [K22687]
- INHBC (102888969): inhibin beta C chain [K22688]
- INHBE (102889220): inhibin beta E chain [K22689]
- RGMA (102884877): repulsive guidance molecule A [K23096]
- HJV (102889430): hemojuvelin [K23100]
- HAMP (102878844): hepcidin [K23106]
- GREM1 (102881742): gremlin [K23318]
- GREM2 (102882852): gremlin [K23318]
- THSD4 (102880542): thrombospondin type-1 domain-containing protein 4 [K23377]
- SMAD3 (102895268): mothers against decapentaplegic homolog 3 [K23605]
- TFR2 (102884180): transferrin receptor protein 2 [K23910]
- IGSF1 (102898121): immunoglobulin superfamily member 1 [K26168]
- EMP3 (102889036): epithelial membrane protein 3 [K26257]
- LRRC32 (102878804): transforming growth factor beta activator LRRC32 [K26316]
- NRROS (102886294): transforming growth factor beta activator LRRC33 [K26317]
- SKI (102884699): Ski oncogene [K26503]
- HFE (102898619): hereditary hemochromatosis protein [K26535]
- TMEM53 (102890969): transmembrane protein 53 [K28359]

This pathway is TGF-beta signaling pathway - Pteropus alecto (black flying fox).
KEGG pathway pale04350
Class: Environmental Information Processing > Signal transduction
